# Lysine biosynthesis - Hydrocurvibacter mobilis
KEGG pathway hmz00300
Organism: Hydrocurvibacter mobilis (Prokaryotes > Bacteria > Campylobacterota > Hydrocurvibacte)
The steps and any description are KEGG's general ones. This genome's genes are matched to them by orthology.
Only part of this genome's gene assignments is listed here.
Class: Metabolism > Amino acid metabolism

## Lysine biosynthesis, succinyl-DAP pathway, aspartate => lysine (module M00016, complete in this genome)
1. L-Aspartate => 4-Phospho-L-aspartate. Reaction R00480.
2. 4-Phospho-L-aspartate => L-Aspartate 4-semialdehyde. Reaction R02291.
3. L-Aspartate 4-semialdehyde => (2S,4S)-4-Hydroxy-2,3,4,5-tetrahydrodipicolinate. L-Aspartate 4-semialdehyde + Pyruvate <=> (2S,4S)-4-Hydroxy-2,3,4,5-tetrahydrodipicolinate + H2O (R10147, EC 4.3.3.7). Catalysed by 4-hydroxy-tetrahydrodipicolinate synthase: dapA (WCX87_06115).
4. (2S,4S)-4-Hydroxy-2,3,4,5-tetrahydrodipicolinate => 2,3,4,5-Tetrahydrodipicolinate. 2,3,4,5-Tetrahydrodipicolinate + NAD+ + H2O <=> (2S,4S)-4-Hydroxy-2,3,4,5-tetrahydrodipicolinate + NADH + H+ (R04198, EC 1.17.1.8). Catalysed by 4-hydroxy-tetrahydrodipicolinate reductase: dapB (WCX87_09925). Alternatively: 2,3,4,5-Tetrahydrodipicolinate + NADP+ + H2O <=> (2S,4S)-4-Hydroxy-2,3,4,5-tetrahydrodipicolinate + NADPH + H+ (R04199, EC 1.17.1.8). Catalysed by 4-hydroxy-tetrahydrodipicolinate reductase: dapB.
5. 2,3,4,5-Tetrahydrodipicolinate => N-Succinyl-2-L-amino-6-oxoheptanedioate. Reaction R04365.
6. N-Succinyl-2-L-amino-6-oxoheptanedioate <=> N-Succinyl-LL-2,6-diaminoheptanedioate. Reaction R04475.
7. N-Succinyl-LL-2,6-diaminoheptanedioate => LL-2,6-Diaminoheptanedioate. N-Succinyl-LL-2,6-diaminoheptanedioate + H2O <=> Succinate + LL-2,6-Diaminoheptanedioate (R02734, EC 3.5.1.18). Catalysed by succinyl-diaminopimelate desuccinylase: dapE (WCX87_03810).
8. LL-2,6-Diaminoheptanedioate <=> meso-2,6-Diaminoheptanedioate (R02735, EC 5.1.1.7). Catalysed by diaminopimelate epimerase: dapF (WCX87_10840).
9. meso-2,6-Diaminoheptanedioate => L-Lysine. meso-2,6-Diaminoheptanedioate <=> L-Lysine + CO2 (R00451, EC 4.1.1.20). Catalysed by diaminopimelate decarboxylase: lysA (WCX87_02950).

## Further reactions
UDP-N-acetylmuramoyl-L-alanyl-gamma-D-glutamyl-meso-2,6-diaminopimelate => UDP-N-acetylmuramoyl-L-alanyl-D-glutamyl-6-carboxy-L-lysyl-D-alanyl-D-alanine. ATP + UDP-N-acetylmuramoyl-L-alanyl-gamma-D-glutamyl-meso-2,6-diaminopimelate + D-Alanyl-D-alanine <=> ADP + Orthophosphate + UDP-N-acetylmuramoyl-L-alanyl-D-glutamyl-6-carboxy-L-lysyl-D-alanyl-D-alanine (R04617, EC 6.3.2.10). Catalysed by UDP-N-acetylmuramoyl-tripeptide--D-alanyl-D-alanine ligase: murF (WCX87_06070).

## Modules complete in this genome
Lysine biosynthesis, succinyl-DAP pathway, aspartate => lysine (M00016)
